Organism: Rattus norvegicus (translated from human by orthology)

Regulation collected from pathway and interaction resources:
1. Signalling regulators without a cited paper, each acts on [this gene product]: Col2a1 [Fantom5, STRING, iTALK]
2. E2f4 regulates transcription of [this gene product] [HTRIdb; PMID 17531812]

Target: A6HGK4
Identifier: A6HGK4